AMP biosynthesis via salvage pathway in Exophiala xenobiotica

Class: Purine metabolism. Proteins placed by automatic annotation (unreviewed entries).

Sub-pathway: AMP from adenine
Step 1 of 1: adenine phosphoribosyltransferase (EC 2.4.2.7). Genes: PV05_11983 (A0A0D2E4P4)
  AMP + diphosphate = 5-phospho-alpha-D-ribose 1-diphosphate + adenine [RHEA:16609]

Sub-pathway: AMP from adenosine
Step 1 of 1: adenosine kinase (EC 2.7.1.20). Genes: PV05_10269 (A0A0D2BH79)
  adenosine + ATP = AMP + ADP + H(+) [RHEA:20824]
